Protein homeostasis > proteolysis > metallopeptidase activities > M48 families > zinc metalloprotease (OMA1)
Avicennia marina, MapMan bin assignment (PLAZA 5.0)

Identifier: 19.4.5.5.3
Parent bin: Protein homeostasis > proteolysis > metallopeptidase activities > M48 families

Genes assigned to this bin (1):
- MSTRG.27147
